Type VI secretion system in Rubrivivax gelatinosus IL144

Genome GCF_000284255.1 (Betaproteobacteria); 15 of 25 orthologous groups present.

- TssA, Type VI secretion system cap component TssA/VasJ/EvfE, contains ImpA_N domain (COG3515): RGE_RS12575 (WP_014428787.1, 348 aa), RGE_RS15680 (WP_014429422.1, 367 aa)
- TssB, Type VI secretion system sheath component TssB/VipA/Hcp2 (COG3516): RGE_RS12530 (WP_014428777.1, 171 aa), RGE_RS14760 (WP_014429234.1, 171 aa)
- TssC, Type VI secretion system sheath component TssC/VipB (COG3517): RGE_RS12525 (WP_014428776.1, 492 aa), RGE_RS14765 (WP_014429235.1, 490 aa)
- TssD, Type VI secretion system tube protein TssD/Hcp (COG3157): RGE_RS12520 (WP_014428775.1, 179 aa), RGE_RS14770 (WP_014429236.1, 172 aa)
- TssE, Type VI secretion system baseplate component TssE (COG3518): RGE_RS12515 (WP_014428774.1, 161 aa), RGE_RS23310 (WP_014429237.1, 149 aa)
- TssF, Type VI secretion system baseplate component TssF/VasA (COG3519): RGE_RS12510 (WP_014428773.1, 615 aa), RGE_RS14780 (WP_014429238.1, 612 aa)
- TssG, Type VI secretion system baseplate component TssG (COG3520): RGE_RS12505 (WP_014428772.1, 356 aa), RGE_RS14785 (WP_148280201.1, 325 aa)
- TssI, Type VI secretion system spike component VgrG/TssI (COG3501): RGE_RS12490 (WP_014428769.1, 1016 aa), RGE_RS12555 (WP_014428782.1, 931 aa), RGE_RS12610 (WP_014428795.1, 1001 aa), RGE_RS14735 (WP_014429229.1, 919 aa), RGE_RS14790 (WP_014429240.1, 855 aa), RGE_RS15645 (WP_052311012.1, 834 aa)
- TssJ, Type VI secretion system outer membrane lipoprotein TssJ/VasD/EvfM/SciN (COG3521): RGE_RS12540 (WP_014428779.1, 200 aa), RGE_RS14750 (WP_014429232.1, 190 aa)
- TssK, Type VI secretion system baseplate component TssK/ImpJ/VasE (COG3522): RGE_RS12545 (WP_014428780.1, 449 aa), RGE_RS14745 (WP_014429231.1, 439 aa)
- TssL, Type VI secretion system membrane component TssL/VasF/DotU (COG3455): RGE_RS12550 (WP_043785340.1, 255 aa), RGE_RS14740 (WP_014429230.1, 246 aa)
- TssM, Type VI secretion system membrane component TssM/ImcF/VasK (COG3523): RGE_RS12590 (WP_014428790.1, 1269 aa), RGE_RS15665 (WP_014429419.1, 1192 aa)
- PAAR, Type VI secretion system tip component, contains N-terminal Pro-Ala-Ala-Arg (PAAR) domain (COG4104): RGE_RS12600 (WP_014428792.1, 88 aa), RGE_RS15660 (WP_014429418.1, 88 aa), RGE_RS17655 (WP_014429814.1, 136 aa)
- TagF, Type VI secretion system regulator TagF/ImpM/SciT (COG3913): RGE_RS12585 (WP_014428789.1, 329 aa), RGE_RS15670 (WP_014429420.1, 338 aa)
- TsiV, Type VI secretion system immunity protein TsiV (COG6046): RGE_RS23240 (WP_232505025.1, 404 aa)
Not found in this genome: TssN (COG6047), TssO (COG6048), Fha1 (COG3456), TagJ (COG4455), TagO (COG6040), Tai4 (COG6045), Tsi6 (COG6042), Tsi6 (COG6043), Tae4 (COG6044), VasL (COG6041)
